Murein Biosynthesis in Campylobacter insulaenigrae NCTC 12927
Subsystem of EMBL GEMs Campylobacter insulaenigrae NCTC 12927, a genome-scale metabolic model of Campylobacter insulaenigrae NCTC 12927. It holds 4 reactions and 3 genes.
The model file names no subsystems; reactions are grouped by the subsystem or pathway that their identifiers have in BiGG, VMH, KEGG or MetaCyc, so a group may be only a fragment of its pathway.

reaction | equation | compartment | EC | gene rule | PMID
N-Acetylneuraminate pyruvate-lyase | N-Acetyl-D-mannosamine + H2O + Phosphoenolpyruvate → N-Acetylneuraminate + Phosphate | cytosol | 2.5.1.56 | neuB [WP_039650690_1] | -
Murein polymerizing transglycosylase | 2 Undecaprenyl-diphospho-N-acetylmuramoyl-(N-acetylglucosamine)-L-ala-D-glu-meso-2,6-diaminopimeloyl-D-ala-D-ala [cytosol] → 2 H+ [cytosol] + 2 Undecaprenyl diphosphate [cytosol] + Two linked disacharide pentapeptide murein units (uncrosslinked, middle of chain) [periplasm] | several | - | CINS_RS05130 [WP_039650427_1] or CINS_RS05160 [WP_039651407_1] | -
Murein L,D-carboxypeptidase (murein5p5p) (periplasm) | H2O + Two linked disacharide pentapeptide murein units (uncrosslinked, middle of chain) → D-Alanyl-D-alanine + Two linked disacharide pentapeptide and tripeptide murein units (uncrosslinked, middle of chain) | periplasm | 3.4.17.13 | - | -
Murein D,D-carboxypeptidase (murein5p3p) (periplasm) | H2O + Two linked disacharide pentapeptide and tripeptide murein units (uncrosslinked, middle of chain) → D-Alanine + Two linked disacharide tetrapeptide and tripeptide murein units (uncrosslinked, middle of chain) | periplasm | 3.4.16.4 | - | -